RNA processing > pre-mRNA splicing > spliceosome-associated non-snRNP factor activities > SMU splicing factor complex
Sequoiadendron giganteum, MapMan bin assignment (PLAZA 5.0)

Identifier: 16.2.6.10
Parent bin: RNA processing > pre-mRNA splicing > spliceosome-associated non-snRNP factor activities
Child terms with annotated genes: RNA processing > pre-mRNA splicing > spliceosome-associated non-snRNP factor activities > SMU splicing factor complex > component SMU1 (2); RNA processing > pre-mRNA splicing > spliceosome-associated non-snRNP factor activities > SMU splicing factor complex > component SMU2 (1)

RNA processing > pre-mRNA splicing > spliceosome-associated non-snRNP factor activities > SMU splicing factor complex > component SMU1 (2):
SEGI_07677, SEGI_19922

RNA processing > pre-mRNA splicing > spliceosome-associated non-snRNP factor activities > SMU splicing factor complex > component SMU2 (1):
SEGI_40202
